# Chromatin organisation > post-translational histone modification > histone methylation > lysine methylation > COMPASS histone trimethylation complex

Organism: Manihot esculenta
Source: MapMan bin assignment (MapMan store resource 540)

Chromatin organisation > post-translational histone modification > histone methylation > lysine methylation > COMPASS histone trimethylation complex > component ASH2 (1):
- LOC110631141 (protein TRAUCO)

Chromatin organisation > post-translational histone modification > histone methylation > lysine methylation > COMPASS histone trimethylation complex > component RBL (2):
LOC110629962, manes.s080500

Chromatin organisation > post-translational histone modification > histone methylation > lysine methylation > COMPASS histone trimethylation complex > component WDR5 (2):
- LOC110628301 (COMPASS-like H3K4 histone methylase component WDR5A)
- LOC110611731 (COMPASS-like H3K4 histone methylase component WDR5B)

Chromatin organisation > post-translational histone modification > histone methylation > lysine methylation > COMPASS histone trimethylation complex > auxiliary component S2Lb (1):
LOC110604142

Identifier: 12.3.1.1.1
Parent bin: Chromatin organisation > post-translational histone modification > histone methylation > lysine methylation
Child terms with annotated genes: Chromatin organisation > post-translational histone modification > histone methylation > lysine methylation > COMPASS histone trimethylation complex > component ASH2 (1); Chromatin organisation > post-translational histone modification > histone methylation > lysine methylation > COMPASS histone trimethylation complex > component RBL (2); Chromatin organisation > post-translational histone modification > histone methylation > lysine methylation > COMPASS histone trimethylation complex > component WDR5 (2); Chromatin organisation > post-translational histone modification > histone methylation > lysine methylation > COMPASS histone trimethylation complex > auxiliary component S2Lb (1)
